Pathway: Bacterial secretion system - Rhodothermaceae bacterium RA
KEGG pathway rbar03070
Organism: Rhodothermaceae bacterium RA (Prokaryotes > Bacteria > Rhodothermota > unclassified Rhodothermaceae)
Genes are placed on KEGG's reference pathway by orthology. The organism may not use every step.
Class: Environmental Information Processing > Membrane transport

[Genes]
* AWN76_010040: transporter [K12340]
* AWN76_011495: transporter [K12340]
* AWN76_015765: general secretion pathway protein GspD [K02453]
* AWN76_006840: protein translocase subunit SecD [K12257]
* AWN76_006835: protein translocase subunit SecF [K03074]
* AWN76_005960: preprotein translocase subunit SecE [K03073]
* AWN76_000550: preprotein translocase subunit SecY [K03076]
* AWN76_011985: preprotein translocase subunit YajC [K03210]
* AWN76_012765: hypothetical protein [K03217]
* AWN76_008580: preprotein translocase subunit SecA [K03070; EC 7.4.2.8]
* AWN76_016275: signal recognition particle-docking protein FtsY [K03110]
* AWN76_000105: signal recognition particle protein [K03106; EC 3.6.5.4]
* AWN76_009525: hypothetical protein [K03116]
* AWN76_014800: twin arginine-targeting protein translocase TatC [K03118]
* AWN76_001480: hypothetical protein [K11904]
* AWN76_001455: Hcp1 family type VI secretion system effector [K11903]
* AWN76_001410: type VI secretion system-associated lipoprotein [K11906]
* AWN76_001430: hypothetical protein [K11891]
* AWN76_001425: hypothetical protein [K11892]
* AWN76_001475: ClpV1 family T6SS ATPase [K11907]
